Bacterial secretion system - Jonesia denitrificans
KEGG pathway jde03070
Organism: Jonesia denitrificans (Prokaryotes > Bacteria > Actinomycetota > Jonesia)
The steps and any description are KEGG's general ones. This genome's genes are matched to them by orthology.
Class: Environmental Information Processing > Membrane transport

Gram-negative bacteria secrete a wide range of proteins whose functions include biogenesis of organelles, such as pilli and flagella, nutrient acquisition, virulence, and efflux of drugs and other toxins. Six distinct secretion systems have been shown to mediate protein export through the inner and outer membranes of Gram-negative bacteria. These pathways are highly conserved throughout the Gram-negative bacterial species. In Gram-positive bacteria, secreted proteins are commonly translocated across the single membrane by the Sec pathway or the two-arginine (Tat) pathway.

Genes
Jden_1366: protein-export membrane protein SecD [K03072]
Jden_1365: protein-export membrane protein SecF [K03074]
Jden_0574: preprotein translocase, SecE subunit [K03073]
Jden_1259: preprotein translocase, SecG subunit [K03075]
Jden_0607: preprotein translocase, SecY subunit [K03076]
Jden_1367: preprotein translocase, YajC subunit [K03210]
Jden_2555: 60 kDa inner membrane insertion protein [K03217]
Jden_1822: preprotein translocase, SecA subunit [K03070; EC 7.4.2.8]
Jden_0979: signal recognition particle-docking protein FtsY [K03110]
Jden_0983: signal recognition particle protein [K03106; EC 3.6.5.4]
Jden_1290: twin-arginine translocation protein, TatA/E family subunit [K03116]
Jden_0814: sec-independent translocase [K03117]
Jden_1291: Sec-independent protein translocase, TatC subunit [K03118]
